Organism: Clostridium cellulosi, genome GCA_000953215.1 (Clostridia); 7 of 8 orthologous groups of one pathway present.

- NtpA, Archaeal/vacuolar-type H+-ATPase catalytic subunit A/Vma1 (COG1155; EC 7.1.2.2): CCDG5_1337 (CDZ24451.1, 587 aa)
  ATP + H2O + 4 H(+)(in) = ADP + phosphate + 5 H(+)(out)
- NtpB, Archaeal/vacuolar-type H+-ATPase subunit B/Vma2 (COG1156; EC 7.1.2.2): CCDG5_1336 (CDZ24450.1, 466 aa)
  ATP + H2O + 4 H(+)(in) = ADP + phosphate + 5 H(+)(out)
- NtpI, Archaeal/vacuolar-type H+-ATPase subunit I/STV1 (COG1269; EC 7.1.2.2): CCDG5_1341 (CDZ24455.1, 639 aa)
  ATP + H2O + 4 H(+)(in) = ADP + phosphate + 5 H(+)(out)
- NtpE, Archaeal/vacuolar-type H+-ATPase subunit E/Vma4 (COG1390; EC 7.1.2.2): CCDG5_1338 (CDZ24452.1, 199 aa)
  ATP + H2O + 4 H(+)(in) = ADP + phosphate + 5 H(+)(out)
- NtpD, Archaeal/vacuolar-type H+-ATPase subunit D/Vma8 (COG1394; EC 7.1.2.2): CCDG5_1335 (CDZ24449.1, 216 aa)
  ATP + H2O + 4 H(+)(in) = ADP + phosphate + 5 H(+)(out)
- NtpF, Archaeal/vacuolar-type H+-ATPase subunit F/Vma7 (COG1436; EC 7.1.2.2): CCDG5_1339 (CDZ24453.1, 102 aa)
  ATP + H2O + 4 H(+)(in) = ADP + phosphate + 5 H(+)(out)
- NtpC, Archaeal/vacuolar-type H+-ATPase subunit C/Vma6 (COG1527; EC 7.1.2.2): CCDG5_1342 (CDZ24456.1, 349 aa)
  ATP + H2O + 4 H(+)(in) = ADP + phosphate + 5 H(+)(out)
Not found in this genome: NtpH (COG2811)

Pathway or system: A/V-type ATP synthase.
